One subsystem of Path2Models BMID000000140257, a genome-scale metabolic model of Oryzias latipes: 20 reactions and 49 genes.
The model assigns no subsystems; reactions are grouped by the KEGG pathway of their KEGG reaction, so a group may be only a fragment of its pathway. Arrows are two-way because the pipeline did not curate directions.

reaction | equation | compartment | EC | gene rule | PMID
D-fructose-1,6-bisphosphate D-glyceraldehyde-3-phosphate-lyase (glycerone-phosphate-forming) | D-fructofuranose 1,6-bisphosphate(4-) <=> D-glyceraldehyde 3-phosphate + glycerone phosphate | intracellular | 4.1.2.13 | aldoab or aldocb or aldob or aldoca | -
ATP:glycerone phosphotransferase | H(+) + ADP + glycerone phosphate <=> ATP + glycerone | intracellular | 2.7.1.29 | tkfc | -
ATP:D-fructose-6-phosphate 1-phosphotransferase | H(+) + D-fructofuranose 1,6-bisphosphate(4-) + ADP <=> ATP + beta-D-fructofuranose 6-phosphate(2-) | intracellular | 2.7.1.11 | pfkpa or pfkma or LOC101163356 or pfkla or pfkmb or fbp1b or fbp2 or fbp1a | -
D-Fructose-1,6-bisphosphate 1-phosphohydrolase | H2O + D-fructofuranose 1,6-bisphosphate(4-) <=> beta-D-fructofuranose 6-phosphate(2-) + phosphate | intracellular | 3.1.3.11 | fbp1b or fbp2 or fbp1a or pfkpa or pfkma or LOC101163356 or pfkla or pfkmb | -
Acetate:CoA ligase (AMP-forming) | diphosphate(3-) + AMP + acetyl-CoA(4-) <=> CoA + acetate + ATP | intracellular | 6.2.1.1 | acss2 or acss1 | -
(S)-malate:NAD+ oxidoreductase | H(+) + NADH(2-) + oxaloacetate <=> NAD(+) + (S)-malate | intracellular | 1.1.1.299, 1.1.1.37, 1.1.1.38 | mdh1ab or mdh1 or mdh2 | -
3-Phospho-D-glycerate:NAD+ 2-oxidoreductase | H(+) + NADH(2-) + 3-phospho-hydroxypyruvate <=> 3-phospho-D-glycerate + NAD(+) | intracellular | 1.1.1.95 | phgdh | -
2-Phospho-D-glycerate 2,3-phosphomutase | 3-phospho-D-glycerate <=> 2-phospho-D-glycerate | intracellular | 5.4.2.1, 5.4.2.4 | pgam1b or pgam2 or bpgm | -
2-phospho-D-glycerate hydro-lyase (phosphoenolpyruvate-forming) | H2O + phosphoenolpyruvate <=> 2-phospho-D-glycerate | intracellular | 4.2.1.11 | eno1b or eno1a or eno2 or 101175132 or LOC101175265 | -
D-Glycerate:NAD+ 2-oxidoreductase | H(+) + NADH(2-) + 3-hydroxypyruvate <=> D-glycerate + NAD(+) | intracellular | 1.1.1.26, 1.1.1.29, 1.1.1.79, 1.1.1.81 | grhprb | -
methanol:NAD+ oxidoreductase | H(+) + NADH(2-) + formaldehyde <=> methanol + NAD(+) | intracellular | 1.1.1.244 | cat or LOC101173412 or prdx6 | -
Methanol:oxygen oxidereductase | hydrogen peroxide + formaldehyde <=> methanol + dioxygen | intracellular | 1.1.3.13 | cat or LOC101173412 or prdx6 | -
methanol:ferricytochrome-c oxidoreductase | 2 H(+) + 2 ferrocytochrome c + formaldehyde <=> methanol + 2 ferricytochrome c | intracellular | 1.1.2.7 | cat or LOC101173412 or prdx6 | -
3-Phosphoserine:2-oxoglutarate aminotransferase | 2-oxoglutarate + O-phospho-L-serine <=> 3-phospho-hydroxypyruvate + L-glutamate | intracellular | 2.6.1.52 | psat1 | -
O-phospho-L-serine phosphohydrolase | H2O + O-phospho-L-serine <=> L-serine + phosphate | intracellular | 3.1.3.2, 3.1.3.26, 3.1.3.3, 3.1.3.8 | psph | -
L-Serine:glyoxylate aminotransferase | L-serine + glyoxylate <=> glycine + 3-hydroxypyruvate | intracellular | 2.6.1.45 | agxtb or agxta | -
5,10-Methylenetetrahydrofolate:glycine hydroxymethyltransferase | (6R)-5,10-methylenetetrahydrofolate + H2O + glycine <=> L-serine + (6S)-5,6,7,8-tetrahydrofolate | intracellular | 2.1.2.1 | shmt2 or shmt1 or amt | -
phosphate:oxaloacetate carboxy-lyase (adding phosphate;phosphoenolpyruvate-forming) | H(+) + oxaloacetate + phosphate <=> CO(2) + H2O + phosphoenolpyruvate | intracellular | 4.1.1.31 | 101156403 or pck2 | -
pyruvate:ferredoxin 2-oxidoreductase (CoA-acetylating) | H(+) + CO(2) + reduced ferredoxin + acetyl-CoA(4-) <=> CoA + oxidized ferredoxin + pyruvate | intracellular | 1.2.7.-, 1.2.7.1 | pdhb or dlat or pdha1a or dld or pdhx or LOC101174054 | -
ATP:pyruvate,water phosphotransferase | H2O + pyruvate + ATP <=> 2 H(+) + AMP + phosphoenolpyruvate + phosphate | intracellular | 2.7.9.2 | pklr or pkmb or pkma | -

Genes: aldoab, aldocb, aldob, aldoca, eno1b, eno1a, eno2, 101175132, LOC101175265, pgam1b, pgam2, bpgm, pfkpa, pfkma, LOC101163356, pfkla, pfkmb, fbp1b, fbp2, fbp1a, acss2, acss1, mdh1ab, mdh1, mdh2, agxtb, agxta, phgdh, psat1, psph, shmt2, shmt1, amt, grhprb, tkfc, cat, LOC101173412, prdx6, pdhb, dlat, pdha1a, dld, pdhx, LOC101174054, 101156403, pck2, pklr, pkmb, pkma

Subsystem: Methane metabolism